glucose heterofermentation to lactate I

Organism: Sorghum bicolor
Source: SorghumCyc 1.0.1 (computationally predicted pathway/genome database)

Identifier: P122-PWY
Synonyms: heterofermentative lactate fermentation
Pathway class: Fermentation
Expected taxonomic range: Bacteria
Evidence: computational

Reactions in order:
1. β-D-glucose + ATP => β-D-glucose-6-phosphate + ADP (EC 2.7.1.1; R81-RXN)
   enzyme: anthranilate N-benzoyltransferase protein 2, putative, expressed, encoded by Sb03g005810.1 (SB03G005810.1), Sb03g005840.1 (SB03G005840.1), Sb03g005860.1 (SB03G005860.1), Sb03g005870.1 (SB03G005870.1), Sb03g005880.1 (SB03G005880.1), Sb03g006960.1 (SB03G006960.1), Sb03g006970.1 (SB03G006970.1), Sb02g022082.1 (SB02G022082.1), Sb02g022440.1 (SB02G022440.1), Sb02g024990.1 (SB02G024990.1), Sb02g025010.1 (SB02G025010.1), Sb02g031580.1 (SB02G031580.1), Sb01g011860.1 (SB01G011860.1), Sb1023s002010.1 (SB1023S002010.1), Sb10g001420.1 (SB10G001420.1), Sb10g001470.1 (SB10G001470.1), Sb10g005760.1 (SB10G005760.1), Sb10g005770.1 (SB10G005770.1), Sb10g005780.1 (SB10G005780.1), Sb10g008990.1 (SB10G008990.1), Sb08g006910.1 (SB08G006910.1), Sb07g021750.1 (SB07G021750.1), Sb07g021760.1 (SB07G021760.1), Sb06g015030.1 (SB06G015030.1), Sb06g021640.1 (SB06G021640.1), Sb05g019430.1 (SB05G019430.1), Sb05g024230.1 (SB05G024230.1), Sb05g027506.1 (SB05G027506.1), Sb04g023575.1 (SB04G023575.1), Sb04g025760.1 (SB04G025760.1), Sb04g035780.1 (SB04G035780.1), Sb03g005460.1 (SB03G005460.1)
   enzyme: HGA6, putative, expressed, encoded by Sb03g007370.1 (SB03G007370.1), Sb03g007900.1 (SB03G007900.1), Sb03g007910.1 (SB03G007910.1), Sb03g007920.1 (SB03G007920.1), Sb03g007950.1 (SB03G007950.1), Sb03g007960.1 (SB03G007960.1), Sb03g008010.1 (SB03G008010.1), Sb03g008020.1 (SB03G008020.1), Sb03g042820.1 (SB03G042820.1), Sb03g042820.2 (SB03G042820.2), Sb10g002800.1 (SB10G002800.1), Sb01g025290.1 (SB01G025290.1), Sb10g018300.1 (SB10G018300.1), Sb10g020460.1 (SB10G020460.1), Sb10g020470.1 (SB10G020470.1), Sb10g020480.1 (SB10G020480.1), Sb10g029360.1 (SB10G029360.1), Sb10g029380.1 (SB10G029380.1), Sb08g000970.1 (SB08G000970.1), Sb05g027390.1 (SB05G027390.1), Sb05g027400.1 (SB05G027400.1), Sb05g027410.1 (SB05G027410.1), Sb05g027415.1 (SB05G027415.1), Sb04g002850.1 (SB04G002850.1), Sb04g004000.1 (SB04G004000.1), Sb04g013150.1 (SB04G013150.1), Sb04g020210.1 (SB04G020210.1), Sb04g035100.1 (SB04G035100.1)
   enzyme: poly synthetase 1, putative, expressed, encoded by Sb03g013830.1 (SB03G013830.1), Sb03g013840.1 (SB03G013840.1), Sb03g013880.1 (SB03G013880.1), Sb02g009900.1 (SB02G009900.1), Sb01g022010.1 (SB01G022010.1), Sb0099s002120.1 (SB0099S002120.1), Sb01g032760.1 (SB01G032760.1)
   enzyme: auxin efflux carrier component 3a, putative, expressed, encoded by Sb03g029320.1 (SB03G029320.1), Sb03g032850.1 (SB03G032850.1), Sb03g043960.1 (SB03G043960.1), Sb02g029210.1 (SB02G029210.1), Sb02g031250.1 (SB02G031250.1), Sb10g004430.1 (SB10G004430.1), Sb10g008290.1 (SB10G008290.1), Sb10g026300.1 (SB10G026300.1), Sb09g026144.1 (SB09G026144.1), Sb07g026370.1 (SB07G026370.1), Sb05g002150.1 (SB05G002150.1), Sb04g028170.1 (SB04G028170.1), Sb04g028170.2 (SB04G028170.2)
   enzyme: hexokinase-1, putative, expressed, encoded by Sb03g033200.1 (SB03G033200.1), Sb03g034230.1 (SB03G034230.1), Sb03g045420.1 (SB03G045420.1), Sb09g005840.1 (SB09G005840.1), Sb09g018720.1 (SB09G018720.1), Sb09g026080.1 (SB09G026080.1), Sb03g003190.1 (SB03G003190.1)
   enzyme: LOB domain protein 25, putative, expressed, encoded by Sb03g035920.1 (SB03G035920.1)
   enzyme: mannitol dehydrogenase, putative, encoded by Sb02g024190.1 (SB02G024190.1), Sb02g024200.1 (SB02G024200.1), Sb02g024210.1 (SB02G024210.1), Sb02g024220.1 (SB02G024220.1), Sb10g006270.1 (SB10G006270.1), Sb10g006280.1 (SB10G006280.1), Sb10g006290.1 (SB10G006290.1), Sb10g006300.1 (SB10G006300.1), Sb10g006310.1 (SB10G006310.1), Sb08g016410.1 (SB08G016410.1), Sb07g006090.1 (SB07G006090.1), Sb06g001430.1 (SB06G001430.1), Sb06g028240.1 (SB06G028240.1), Sb04g005950.1 (SB04G005950.1), Sb04g005950.2 (SB04G005950.2)
   enzyme: cathepsin B-like cysteine proteinase 3 precursor, putative, expressed, encoded by Sb02g034490.1 (SB02G034490.1), Sb02g034490.2 (SB02G034490.2)
   enzyme: hexokinase, encoded by Sb10g026990.1 (SB10G026990.1)
   enzyme: diacylglycerol O-acyltransferase 1, putative, expressed, encoded by Sb10g012770.1 (SB10G012770.1), Sb10g012770.2 (SB10G012770.2), Sb10g012770.3 (SB10G012770.3)
   enzyme: OsGrx_C8 - glutaredoxin subgroup III, expressed, encoded by Sb08g017120.1 (SB08G017120.1), Sb08g017160.1 (SB08G017160.1)
   enzyme: potassium transporter 13, putative, expressed, encoded by Sb06g014930.1 (SB06G014930.1), Sb04g021210.1 (SB04G021210.1)
   enzyme: pectinesterase-4 precursor, putative, expressed, encoded by Sb06g018850.1 (SB06G018850.1)
   enzyme: xyloglucan galactosyltransferase KATAMARI 1, putative, expressed, encoded by Sb06g026020.1 (SB06G026020.1)
   enzyme: expressed protein, encoded by Sb04g021330.1 (SB04G021330.1)
   enzyme: cyclin-dependent kinase inhibitor 2, putative, expressed, encoded by Sb04g034040.1 (SB04G034040.1)
2. β-D-glucose-6-phosphate + NADP+ => D-glucono-δ-lactone-6-phosphate + NADPH + H+ (EC 1.1.1.49; GLU6PDEHYDROG-RXN)
   enzyme: DNA binding protein, putative, expressed, encoded by Sb03g006790.1 (SB03G006790.1), Sb03g037560.1 (SB03G037560.1), Sb03g040530.1 (SB03G040530.1), Sb02g018870.1 (SB02G018870.1), Sb02g028380.1 (SB02G028380.1), Sb02g028380.2 (SB02G028380.2), Sb02g043480.1 (SB02G043480.1), Sb02g043480.2 (SB02G043480.2), Sb01g021610.1 (SB01G021610.1), Sb10g009592.1 (SB10G009592.1), Sb10g024190.1 (SB10G024190.1), Sb09g021840.1 (SB09G021840.1), Sb09g024110.1 (SB09G024110.1), Sb08g003260.1 (SB08G003260.1), Sb07g004900.1 (SB07G004900.1), Sb06g003160.1 (SB06G003160.1), Sb01g032620.1 (SB01G032620.1), Sb01g032620.2 (SB01G032620.2), Sb06g020640.1 (SB06G020640.1), Sb06g020640.2 (SB06G020640.2), Sb06g030100.1 (SB06G030100.1), Sb06g030100.2 (SB06G030100.2), Sb05g003240.1 (SB05G003240.1), Sb04g006500.1 (SB04G006500.1), Sb01g037050.1 (SB01G037050.1), Sb01g037050.2 (SB01G037050.2), Sb01g037050.3 (SB01G037050.3), Sb01g037050.4 (SB01G037050.4), Sb01g037060.1 (SB01G037060.1), Sb04g025100.1 (SB04G025100.1), Sb04g025100.2 (SB04G025100.2), Sb04g025100.3 (SB04G025100.3)
3. D-glucono-δ-lactone-6-phosphate + H2O => 6-phospho-D-gluconate (EC 3.1.1.31; 6PGLUCONOLACT-RXN)
   enzyme: 6-phosphogluconolactonase, putative, expressed, encoded by Sb02g030620.1 (SB02G030620.1), Sb02g038710.1 (SB02G038710.1), Sb01g032450.1 (SB01G032450.1)
   enzyme: unnamed (annotated "PENTOSE-P-PWY"), encoded by Sb07g025080.1 (SB07G025080.1)
4. 6-phospho-D-gluconate + NAD(P)+ => D-ribulose-5-phosphate + CO2 + NAD(P)H (EC 1.1.1.44; 6PGLUCONDEHYDROG-RXN)
   enzyme: 2-hydroxy-3-oxopropionate reductase, putative, expressed, encoded by Sb03g025830.1 (SB03G025830.1), Sb04g023180.1 (SB04G023180.1)
   enzyme: 3-hydroxyisobutyrate dehydrogenase, mitochondrial precursor, putative, expressed, encoded by Sb03g034190.1 (SB03G034190.1), Sb10g027170.1 (SB10G027170.1), Sb10g027170.2 (SB10G027170.2), Sb09g028640.1 (SB09G028640.1)
   enzyme: unnamed (annotated "PENTOSE-P-PWY"), encoded by Sb03g045690.1 (SB03G045690.1), Sb10g009360.1 (SB10G009360.1)
   enzyme: 6-phosphogluconate dehydrogenase, decarboxylating, putative, expressed, encoded by Sb10g001050.1 (SB10G001050.1), Sb10g001050.2 (SB10G001050.2), Sb05g016740.1 (SB05G016740.1)
5. D-ribulose-5-phosphate => D-xylulose-5-phosphate (EC 5.1.3.1; RIBULP3EPIM-RXN)
   enzyme: ribulose-phosphate 3-epimerase, chloroplast precursor, putative, expressed, encoded by Sb02g029250.1 (SB02G029250.1), Sb01g045920.1 (SB01G045920.1), Sb01g045920.2 (SB01G045920.2), Sb01g045920.3 (SB01G045920.3)
6. phosphate + D-xylulose-5-phosphate => H2O + D-glyceraldehyde-3-phosphate + acetylphosphate (EC 4.1.2.9; PHOSPHOKETOLASE-RXN)
   no enzyme is linked to this step in the database
7. D-glyceraldehyde-3-phosphate + phosphate + NAD+ => 1,3-diphosphateglycerate + NADH (EC 1.2.1.12; GAPOXNPHOSPHN-RXN)
   enzyme: NAD binding, encoded by Sb03g010210.1 (SB03G010210.1)
   enzyme: expressed protein, encoded by Sb01g043800.1 (SB01G043800.1), Sb07g004990.1 (SB07G004990.1), Sb06g024570.1 (SB06G024570.1), Sb04g032920.1 (SB04G032920.1)
   enzyme: glyceraldehyde-3-phosphate dehydrogenase (phosphorylating), encoded by Sb10g027770.1 (SB10G027770.1), Sb08g020510.3 (SB08G020510.3), Sb08g020510.2 (SB08G020510.2), Sb08g020510.1 (SB08G020510.1), Sb08g017260.1 (SB08G017260.1), Sb08g004240.1 (SB08G004240.1), Sb07g025140.1 (SB07G025140.1), Sb06g030540.1 (SB06G030540.1), Sb06g025770.1 (SB06G025770.1), Sb06g014410.1 (SB06G014410.1), Sb05g027720.1 (SB05G027720.1), Sb03g006170.1 (SB03G006170.1), Sb03g004726.1 (SB03G004726.1), Sb03g004723.1 (SB03G004723.1), Sb02g040900.1 (SB02G040900.1), Sb02g031220.1 (SB02G031220.1), Sb02g030450.1 (SB02G030450.1), Sb02g009740.1 (SB02G009740.1), Sb01g049520.1 (SB01G049520.1), Sb01g040960.1 (SB01G040960.1), Sb01g031210.1 (SB01G031210.1), Sb01g027900.1 (SB01G027900.1), Sb01g004420.1 (SB01G004420.1), Sb01g000560.1 (SB01G000560.1)
   enzyme: calcium ion binding protein, putative, expressed, encoded by Sb01g024860.1 (SB01G024860.1)
   enzyme: glyceraldehyde-3-phosphate dehydrogenase A, chloroplast precursor, putative, expressed, encoded by Sb10g029860.1 (SB10G029860.1), Sb10g029860.2 (SB10G029860.2), Sb10g029870.1 (SB10G029870.1), Sb10g029870.2 (SB10G029870.2), Sb10g029870.3 (SB10G029870.3), Sb09g001600.1 (SB09G001600.1), Sb01g048470.1 (SB01G048470.1), Sb01g048470.2 (SB01G048470.2), Sb07g002220.1 (SB07G002220.1), Sb07g002220.2 (SB07G002220.2), Sb07g002220.3 (SB07G002220.3), Sb07g002220.4 (SB07G002220.4), Sb06g018880.1 (SB06G018880.1), Sb06g018880.2 (SB06G018880.2), Sb06g018880.3 (SB06G018880.3), Sb06g018880.4 (SB06G018880.4), Sb06g018880.5 (SB06G018880.5), Sb06g018880.6 (SB06G018880.6), Sb04g004750.1 (SB04G004750.1), Sb04g025120.1 (SB04G025120.1)
   enzyme: helix-loop-helix DNA-binding domain containing protein, expressed, encoded by Sb01g027411.1 (SB01G027411.1), Sb01g027416.1 (SB01G027416.1)
   enzyme: CSLH3 - cellulose synthase-like family H, expressed, encoded by Sb06g016760.1 (SB06G016760.1)
8. phosphate + NADP+ + D-glyceraldehyde-3-phosphate => NADPH + 1,3-diphosphateglycerate (EC 1.2.1.13; 1.2.1.13-RXN)
   no enzyme is linked to this step in the database
   follows step 6
9. 1,3-diphosphateglycerate + ADP => 3-phosphoglycerate + ATP (EC 2.7.2.3; PHOSGLYPHOS-RXN)
   enzyme: 1-aminocyclopropane-1-carboxylate synthase 1, putative, encoded by Sb03g011610.1 (SB03G011610.1), Sb01g040390.1 (SB01G040390.1), Sb01g041330.1 (SB01G041330.1), Sb02g004430.1 (SB02G004430.1), Sb01g043790.1 (SB01G043790.1), Sb02g012590.1 (SB02G012590.1), Sb02g031150.1 (SB02G031150.1), Sb02g041770.1 (SB02G041770.1), Sb01g003800.1 (SB01G003800.1), Sb01g009450.1 (SB01G009450.1), Sb01g010710.1 (SB01G010710.1), Sb01g010920.1 (SB01G010920.1), Sb01g017940.1 (SB01G017940.1), Sb01g017940.2 (SB01G017940.2), Sb10g001990.1 (SB10G001990.1), Sb10g002010.1 (SB10G002010.1), Sb10g007410.1 (SB10G007410.1), Sb01g025840.1 (SB01G025840.1), Sb01g026350.1 (SB01G026350.1), Sb10g029450.1 (SB10G029450.1), Sb10g029460.1 (SB10G029460.1), Sb10g029470.1 (SB10G029470.1), Sb10g029480.1 (SB10G029480.1), Sb09g000350.1 (SB09G000350.1), Sb08g001115.1 (SB08G001115.1), Sb07g023770.1 (SB07G023770.1), Sb07g024100.1 (SB07G024100.1), Sb07g028310.1 (SB07G028310.1), Sb06g026160.1 (SB06G026160.1), Sb05g002690.1 (SB05G002690.1), Sb01g034993.1 (SB01G034993.1), Sb01g035000.1 (SB01G035000.1), Sb04g001740.1 (SB04G001740.1), Sb04g007130.1 (SB04G007130.1), Sb04g007130.2 (SB04G007130.2), Sb04g021380.1 (SB04G021380.1), Sb04g033940.1 (SB04G033940.1), Sb03g003070.1 (SB03G003070.1)
   enzyme: ATP binding protein, putative, expressed, encoded by Sb03g026320.1 (SB03G026320.1), Sb03g028370.1 (SB03G028370.1), Sb03g045920.1 (SB03G045920.1), Sb02g000790.1 (SB02G000790.1), Sb02g001095.1 (SB02G001095.1), Sb02g003740.1 (SB02G003740.1), Sb02g029540.1 (SB02G029540.1), Sb02g033370.1 (SB02G033370.1), Sb02g033760.1 (SB02G033760.1), Sb02g034060.1 (SB02G034060.1), Sb02g036460.1 (SB02G036460.1), Sb01g010150.1 (SB01G010150.1), Sb01g013120.1 (SB01G013120.1), Sb10g023200.1 (SB10G023200.1), Sb10g023880.1 (SB10G023880.1), Sb10g024200.1 (SB10G024200.1), Sb09g018900.1 (SB09G018900.1), Sb09g021260.1 (SB09G021260.1), Sb07g025880.1 (SB07G025880.1), Sb06g019790.1 (SB06G019790.1), Sb06g033430.1 (SB06G033430.1), Sb06g033430.2 (SB06G033430.2), Sb06g034070.1 (SB06G034070.1), Sb04g006690.1 (SB04G006690.1), Sb04g006690.2 (SB04G006690.2), Sb04g022660.1 (SB04G022660.1), Sb04g026765.1 (SB04G026765.1), Sb04g029530.1 (SB04G029530.1), Sb04g030430.1 (SB04G030430.1), Sb04g032530.1 (SB04G032530.1), Sb04g032540.1 (SB04G032540.1), Sb04g037100.1 (SB04G037100.1)
   enzyme: hexokinase-1, putative, expressed, encoded by Sb03g033200.1 (SB03G033200.1), Sb03g034230.1 (SB03G034230.1), Sb03g045420.1 (SB03G045420.1), Sb09g005840.1 (SB09G005840.1), Sb09g018720.1 (SB09G018720.1), Sb09g026080.1 (SB09G026080.1), Sb03g003190.1 (SB03G003190.1)
   enzyme: 4-coumarate--CoA ligase 1, putative, encoded by Sb03g035250.1 (SB03G035250.1), Sb03g035250.2 (SB03G035250.2), Sb03g042910.1 (SB03G042910.1), Sb02g001045.1 (SB02G001045.1), Sb02g001050.1 (SB02G001050.1), Sb02g020270.1 (SB02G020270.1), Sb01g046790.1 (SB01G046790.1), Sb01g046790.2 (SB01G046790.2), Sb01g047615.1 (SB01G047615.1), Sb01g016420.1 (SB01G016420.1), Sb01g016630.1 (SB01G016630.1), Sb01g048050.1 (SB01G048050.1), Sb01g048080.1 (SB01G048080.1), Sb01g048090.1 (SB01G048090.1), Sb01g048200.1 (SB01G048200.1), Sb10g009600.1 (SB10G009600.1), Sb10g009610.1 (SB10G009610.1), Sb10g010940.1 (SB10G010940.1), Sb10g012080.1 (SB10G012080.1), Sb01g048390.1 (SB01G048390.1), Sb10g026130.1 (SB10G026130.1), Sb01g027820.1 (SB01G027820.1), Sb07g007810.1 (SB07G007810.1), Sb07g022040.1 (SB07G022040.1), Sb06g016630.1 (SB06G016630.1), Sb06g032750.1 (SB06G032750.1), Sb06g033410.1 (SB06G033410.1), Sb04g001460.1 (SB04G001460.1), Sb04g005210.1 (SB04G005210.1), Sb01g037600.1 (SB01G037600.1), Sb01g037610.1 (SB01G037610.1), Sb04g031010.1 (SB04G031010.1), Sb03g000610.1 (SB03G000610.1)
   enzyme: phosphoglycerate kinase activity, encoded by Sb03g037165.1 (SB03G037165.1), Sb07g003916.1 (SB07G003916.1)
   enzyme: pentatricopeptide repeat protein PPR868-14, putative, encoded by Sb03g037820.1 (SB03G037820.1), Sb02g000820.1 (SB02G000820.1), Sb02g003000.1 (SB02G003000.1), Sb02g003670.1 (SB02G003670.1), Sb01g003150.1 (SB01G003150.1), Sb01g005310.1 (SB01G005310.1), Sb0011s003440.1 (SB0011S003440.1), Sb10g028370.1 (SB10G028370.1), Sb08g000860.1 (SB08G000860.1), Sb01g048560.1 (SB01G048560.1), Sb06g020256.1 (SB06G020256.1), Sb05g000785.1 (SB05G000785.1), Sb05g001710.1 (SB05G001710.1), Sb03g004125.1 (SB03G004125.1)
   enzyme: terpene synthase 6, putative, expressed, encoded by Sb03g041000.1 (SB03G041000.1), Sb02g005480.1 (SB02G005480.1), Sb02g005490.1 (SB02G005490.1), Sb01g050650.1 (SB01G050650.1), Sb01g015070.1 (SB01G015070.1), Sb09g000980.1 (SB09G000980.1), Sb09g000990.1 (SB09G000990.1), Sb09g001000.1 (SB09G001000.1), Sb07g002990.1 (SB07G002990.1), Sb07g003080.1 (SB07G003080.1), Sb07g004470.1 (SB07G004470.1), Sb07g004480.1 (SB07G004480.1), Sb07g004485.1 (SB07G004485.1), Sb07g004490.1 (SB07G004490.1), Sb07g005130.1 (SB07G005130.1), Sb07g020980.1 (SB07G020980.1), Sb07g025700.1 (SB07G025700.1), Sb06g001020.1 (SB06G001020.1), Sb06g001040.1 (SB06G001040.1), Sb06g002820.1 (SB06G002820.1), Sb01g032610.1 (SB01G032610.1), Sb06g031270.1 (SB06G031270.1), Sb01g034700.1 (SB01G034700.1), Sb05g019180.1 (SB05G019180.1), Sb05g019190.1 (SB05G019190.1), Sb05g019210.1 (SB05G019210.1), Sb05g019220.1 (SB05G019220.1), Sb05g019230.1 (SB05G019230.1), Sb01g035460.1 (SB01G035460.1), Sb04g001760.1 (SB04G001760.1), Sb04g001770.1 (SB04G001770.1), Sb04g001780.1 (SB04G001780.1), Sb04g001800.1 (SB04G001800.1), Sb04g001810.1 (SB04G001810.1), Sb04g001810.2 (SB04G001810.2), Sb01g039090.1 (SB01G039090.1)
   enzyme: glutamine synthetase root isozyme 3, putative, expressed, encoded by Sb01g042450.1 (SB01G042450.1)
   enzyme: phosphoglycerate kinase, chloroplast precursor, putative, expressed, encoded by Sb01g020930.1 (SB01G020930.1), Sb10g026710.1 (SB10G026710.1), Sb10g026710.2 (SB10G026710.2), Sb10g026710.3 (SB10G026710.3), Sb09g024340.1 (SB09G024340.1), Sb04g004690.1 (SB04G004690.1), Sb04g004690.2 (SB04G004690.2)
   enzyme: unnamed (annotated "biological_process"), encoded by Sb10g023510.1 (SB10G023510.1), Sb10g023550.1 (SB10G023550.1), Sb01g033330.1 (SB01G033330.1)
   enzyme: expressed protein, encoded by Sb07g019460.1 (SB07G019460.1)
   enzyme: organic anion transporter, putative, expressed, encoded by Sb06g034090.1 (SB06G034090.1)
   follows step 7
10. 3-phosphoglycerate => 2-phosphoglycerate (EC 5.4.2.1; 3PGAREARR-RXN)
   enzyme: 2,3-bisphosphoglycerate-independent phosphoglycerate mutase, putative, expressed, encoded by Sb03g038020.1 (SB03G038020.1), Sb03g038020.2 (SB03G038020.2), Sb03g038050.1 (SB03G038050.1), Sb01g036420.1 (SB01G036420.1)
11. 2-phosphoglycerate => phosphoenolpyruvate + H2O (EC 4.2.1.11; 2PGADEHYDRAT-RXN)
   enzyme: enolase 2, putative, expressed, encoded by Sb01g040040.1 (SB01G040040.1), Sb02g023480.1 (SB02G023480.1), Sb10g002460.1 (SB10G002460.1)
   enzyme: expressed protein, encoded by Sb03g037170.1 (SB03G037170.1), Sb08g018660.1 (SB08G018660.1), Sb07g000730.1 (SB07G000730.1), Sb07g000730.2 (SB07G000730.2), Sb07g025350.1 (SB07G025350.1), Sb03g005440.1 (SB03G005440.1)
   enzyme: non-imprinted in Prader-Willi/Angelman syndrome region protein 1, putative, expressed, encoded by Sb03g041310.1 (SB03G041310.1), Sb03g041800.1 (SB03G041800.1), Sb10g030180.1 (SB10G030180.1), Sb09g020810.1 (SB09G020810.1), Sb09g021300.1 (SB09G021300.1), Sb09g025370.1 (SB09G025370.1), Sb06g034190.1 (SB06G034190.1), Sb05g006060.1 (SB05G006060.1), Sb04g020130.1 (SB04G020130.1)
   enzyme: phosphopyruvate hydratase, encoded by Sb09g028070.1 (SB09G028070.1), Sb09g026080.1 (SB09G026080.1), Sb09g018720.1 (SB09G018720.1), Sb09g005840.1 (SB09G005840.1), Sb03g045420.1 (SB03G045420.1), Sb03g034230.1 (SB03G034230.1), Sb03g033200.1 (SB03G033200.1), Sb03g003190.1 (SB03G003190.1)
   enzyme: phenylalanine ammonia-lyase, putative, encoded by Sb01g014020.1 (SB01G014020.1), Sb06g022740.1 (SB06G022740.1), Sb06g022750.1 (SB06G022750.1), Sb04g026510.1 (SB04G026510.1), Sb04g026520.1 (SB04G026520.1), Sb04g026530.1 (SB04G026530.1), Sb04g026540.1 (SB04G026540.1), Sb04g026550.1 (SB04G026550.1), Sb04g026560.1 (SB04G026560.1)
12. ADP + phosphoenolpyruvate => ATP + pyruvate (EC 2.7.1.40; PEPDEPHOS-RXN)
   enzyme: pyruvate kinase, cytosolic isozyme, putative, encoded by Sb03g011130.1 (SB03G011130.1), Sb03g033855.1 (SB03G033855.1), Sb08g002890.1 (SB08G002890.1), Sb08g002890.2 (SB08G002890.2), Sb06g032940.1 (SB06G032940.1), Sb05g002900.1 (SB05G002900.1), Sb05g008760.1 (SB05G008760.1), Sb01g036690.1 (SB01G036690.1)
   enzyme: pyruvate kinase isozyme A, chloroplast precursor, putative, expressed, encoded by Sb03g030110.1 (SB03G030110.1), Sb02g004550.1 (SB02G004550.1), Sb01g005200.1 (SB01G005200.1), Sb01g012240.1 (SB01G012240.1), Sb01g028470.1 (SB01G028470.1)
   enzyme: F-box domain containing protein, expressed, encoded by Sb09g003550.1 (SB09G003550.1)
13. NADH + pyruvate => NAD+ + L-lactate (EC 1.1.1.27; L-LACTATE-DEHYDROGENASE-RXN)
   enzyme: malate dehydrogenase, glyoxysomal precursor, putative, expressed, encoded by Sb03g029570.1 (SB03G029570.1), Sb02g040190.1 (SB02G040190.1), Sb01g006680.1 (SB01G006680.1), Sb01g006680.2 (SB01G006680.2), Sb01g006680.3 (SB01G006680.3), Sb09g029240.1 (SB09G029240.1), Sb08g022770.1 (SB08G022770.1), Sb07g021320.1 (SB07G021320.1), Sb07g021320.2 (SB07G021320.2)
   enzyme: unnamed (annotated "P341-PWY"), encoded by Sb03g043900.1 (SB03G043900.1), Sb10g025240.1 (SB10G025240.1), Sb09g028570.1 (SB09G028570.1), Sb05g007310.1 (SB05G007310.1), Sb04g005720.1 (SB04G005720.1)
   enzyme: alcohol dehydrogenase 3, putative, expressed, encoded by Sb01g044580.1 (SB01G044580.1), Sb01g044590.1 (SB01G044590.1), Sb02g039600.1 (SB02G039600.1), Sb02g039600.2 (SB02G039600.2), Sb02g039600.3 (SB02G039600.3), Sb02g039610.1 (SB02G039610.1), Sb02g039610.2 (SB02G039610.2), Sb02g039610.3 (SB02G039610.3)
   enzyme: alcohol dehydrogenase class 3, putative, expressed, encoded by Sb01g008730.1 (SB01G008730.1), Sb01g008730.2 (SB01G008730.2), Sb01g008730.3 (SB01G008730.3), Sb01g025570.1 (SB01G025570.1), Sb01g025580.1 (SB01G025580.1), Sb05g009350.1 (SB05G009350.1), Sb05g009360.1 (SB05G009360.1), Sb04g027090.1 (SB04G027090.1), Sb04g037050.1 (SB04G037050.1)
   enzyme: malate dehydrogenase, cytoplasmic, putative, expressed, encoded by Sb01g019280.1 (SB01G019280.1), Sb06g024610.1 (SB06G024610.1)
   enzyme: expressed protein, encoded by Sb10g000570.1 (SB10G000570.1), Sb04g000560.1 (SB04G000560.1), Sb04g000570.1 (SB04G000570.1)
   enzyme: rac-like GTP-binding protein 2, putative, encoded by Sb10g008380.1 (SB10G008380.1), Sb04g001690.1 (SB04G001690.1), Sb04g028280.1 (SB04G028280.1), Sb04g038620.1 (SB04G038620.1)
   enzyme: rac-like GTP-binding protein 5, putative, expressed, encoded by Sb09g007420.1 (SB09G007420.1), Sb09g025400.1 (SB09G025400.1)
   enzyme: GRV2, putative, expressed, encoded by Sb01g028220.1 (SB01G028220.1)
   enzyme: unnamed (annotated "ANAGLYCOLYSIS-PWY"), encoded by Sb04g000580.1 (SB04G000580.1), Sb04g000590.1 (SB04G000590.1)
14. acetylphosphate + coenzyme A => phosphate + acetyl-CoA (EC 2.3.1.8; PHOSACETYLTRANS-RXN)
   no enzyme is linked to this step in the database
   follows step 6
15. NADH + acetyl-CoA => NAD+ + coenzyme A + acetaldehyde (EC 1.2.1.10; ACETALD-DEHYDROG-RXN)
   no enzyme is linked to this step in the database
16. acetaldehyde + NADH => ethanol + NAD+ (EC 1.1.1.1; ALCOHOL-DEHYDROG-RXN)
   enzyme: oxidoreductase, putative, encoded by Sb03g005980.1 (SB03G005980.1), Sb01g049550.1 (SB01G049550.1), Sb02g012420.1 (SB02G012420.1), Sb10g001800.1 (SB10G001800.1), Sb01g029950.1 (SB01G029950.1), Sb01g029960.1 (SB01G029960.1), Sb01g029980.1 (SB01G029980.1), Sb06g021390.1 (SB06G021390.1), Sb05g005300.1 (SB05G005300.1), Sb04g001190.1 (SB04G001190.1)
   enzyme: diterpene phytoalexin precursor biosynthetic process pathway, encoded by Sb01g039880.1 (SB01G039880.1), Sb03g038730.1 (SB03G038730.1), Sb03g044825.1 (SB03G044825.1), Sb02g003960.1 (SB02G003960.1), Sb02g009510.1 (SB02G009510.1), Sb02g022080.1 (SB02G022080.1), Sb02g038140.1 (SB02G038140.1), Sb02g042115.1 (SB02G042115.1), Sb02g042120.1 (SB02G042120.1), Sb02g042130.1 (SB02G042130.1), Sb02g042140.1 (SB02G042140.1), Sb02g042150.1 (SB02G042150.1), Sb01g002510.1 (SB01G002510.1), Sb01g003880.1 (SB01G003880.1), Sb01g020280.1 (SB01G020280.1), Sb01g020300.1 (SB01G020300.1), Sb01g020310.1 (SB01G020310.1), Sb01g021640.1 (SB01G021640.1), Sb10g001485.1 (SB10G001485.1), Sb01g025590.1 (SB01G025590.1), Sb01g025595.1 (SB01G025595.1), Sb09g003150.1 (SB09G003150.1), Sb09g008793.1 (SB09G008793.1), Sb09g009580.1 (SB09G009580.1), Sb09g027400.1 (SB09G027400.1), Sb07g020000.1 (SB07G020000.1), Sb07g027700.1 (SB07G027700.1), Sb06g009610.1 (SB06G009610.1), Sb06g013960.1 (SB06G013960.1), Sb06g013970.1 (SB06G013970.1), Sb01g032550.1 (SB01G032550.1), Sb06g015240.1 (SB06G015240.1), Sb06g023000.1 (SB06G023000.1), Sb06g023010.1 (SB06G023010.1), Sb06g023020.1 (SB06G023020.1), Sb06g023030.1 (SB06G023030.1), Sb06g023040.1 (SB06G023040.1), Sb06g024030.1 (SB06G024030.1), Sb06g024040.1 (SB06G024040.1), Sb06g024040.2 (SB06G024040.2), Sb06g028400.1 (SB06G028400.1), Sb06g028410.1 (SB06G028410.1), Sb06g032720.1 (SB06G032720.1), Sb05g004530.1 (SB05G004530.1), Sb05g018520.1 (SB05G018520.1), Sb05g019130.1 (SB05G019130.1), Sb05g025820.1 (SB05G025820.1), Sb05g025825.1 (SB05G025825.1), Sb05g025827.1 (SB05G025827.1), Sb05g025830.1 (SB05G025830.1), Sb05g025840.1 (SB05G025840.1), Sb05g025845.1 (SB05G025845.1), Sb05g025860.1 (SB05G025860.1), Sb05g027900.1 (SB05G027900.1), Sb04g001160.1 (SB04G001160.1), Sb04g001170.1 (SB04G001170.1), Sb04g001180.1 (SB04G001180.1), Sb04g026840.1 (SB04G026840.1), Sb01g038050.1 (SB01G038050.1), Sb04g033320.1 (SB04G033320.1), Sb04g033330.1 (SB04G033330.1), Sb04g033340.1 (SB04G033340.1), Sb04g035770.1 (SB04G035770.1), Sb04g037250.1 (SB04G037250.1), Sb03g000430.1 (SB03G000430.1)
   enzyme: unnamed (annotated "ENTBACSYN-PWY"), encoded by Sb03g030150.1 (SB03G030150.1)
   enzyme: dehydrogenase/reductase SDR family member on chromosome X precursor, putative, expressed, encoded by Sb02g022590.1 (SB02G022590.1)
   enzyme: zinc-binding alcohol dehydrogenase domain-containing protein 2, putative, expressed, encoded by Sb02g026720.1 (SB02G026720.1), Sb02g026730.1 (SB02G026730.1)
   enzyme: alcohol dehydrogenase 3, putative, expressed, encoded by Sb01g044580.1 (SB01G044580.1), Sb01g044590.1 (SB01G044590.1), Sb02g039600.1 (SB02G039600.1), Sb02g039600.2 (SB02G039600.2), Sb02g039600.3 (SB02G039600.3), Sb02g039610.1 (SB02G039610.1), Sb02g039610.2 (SB02G039610.2), Sb02g039610.3 (SB02G039610.3)
   enzyme: peroxisomal multifunctional enzyme type 2, putative, expressed, encoded by Sb02g031670.1 (SB02G031670.1), Sb02g031680.1 (SB02G031680.1), Sb08g009110.1 (SB08G009110.1), Sb08g009110.2 (SB08G009110.2), Sb06g010860.1 (SB06G010860.1), Sb04g020450.1 (SB04G020450.1)
   enzyme: oxidoreductase, putative, expressed, encoded by Sb02g040840.1 (SB02G040840.1), Sb01g001700.1 (SB01G001700.1), Sb01g013080.1 (SB01G013080.1), Sb01g015790.1 (SB01G015790.1), Sb08g022850.1 (SB08G022850.1), Sb06g013980.1 (SB06G013980.1), Sb06g013990.1 (SB06G013990.1), Sb06g018720.1 (SB06G018720.1), Sb05g009990.1 (SB05G009990.1), Sb05g009990.2 (SB05G009990.2), Sb05g009990.3 (SB05G009990.3), Sb05g017960.1 (SB05G017960.1), Sb04g020710.1 (SB04G020710.1), Sb04g022790.1 (SB04G022790.1)
   enzyme: alcohol dehydrogenase class 3, putative, expressed, encoded by Sb01g008730.1 (SB01G008730.1), Sb01g008730.2 (SB01G008730.2), Sb01g008730.3 (SB01G008730.3), Sb01g025570.1 (SB01G025570.1), Sb01g025580.1 (SB01G025580.1), Sb05g009350.1 (SB05G009350.1), Sb05g009360.1 (SB05G009360.1), Sb04g027090.1 (SB04G027090.1), Sb04g037050.1 (SB04G037050.1)
   enzyme: steroid dehydrogenase SPM2, putative, encoded by Sb01g047620.1 (SB01G047620.1), Sb10g010930.1 (SB10G010930.1), Sb10g010932.1 (SB10G010932.1), Sb10g010960.1 (SB10G010960.1), Sb10g010990.1 (SB10G010990.1), Sb10g011020.1 (SB10G011020.1), Sb06g020580.1 (SB06G020580.1), Sb06g020600.1 (SB06G020600.1), Sb01g035200.1 (SB01G035200.1), Sb04g025020.1 (SB04G025020.1)
   enzyme: signal recognition particle receptor beta subunit, putative, encoded by Sb08g000320.1 (SB08G000320.1)

Genes (590): Sb03g005810.1, Sb03g005840.1, Sb03g005860.1, Sb03g005870.1, Sb03g005880.1, Sb03g006960.1, Sb03g006970.1, Sb03g007370.1, Sb03g007900.1, Sb03g007910.1, Sb03g007920.1, Sb03g007950.1, Sb03g007960.1, Sb03g008010.1, Sb03g008020.1, Sb03g013830.1, Sb03g013840.1, Sb03g013880.1, Sb03g029320.1, Sb03g032850.1, Sb03g033200.1, Sb03g034230.1, Sb03g035920.1, Sb03g042820.1, Sb03g042820.2, Sb03g043960.1, Sb03g045420.1, Sb02g009900.1, Sb02g022082.1, Sb02g022440.1, Sb02g024190.1, Sb02g024200.1, Sb02g024210.1, Sb02g024220.1, Sb02g024990.1, Sb02g025010.1, Sb02g029210.1, Sb02g031250.1, Sb02g031580.1, Sb02g034490.1, Sb02g034490.2, Sb10g026990.1, Sb01g011860.1, Sb01g022010.1, Sb0099s002120.1, Sb1023s002010.1, Sb10g001420.1, Sb10g001470.1, Sb10g002800.1, Sb10g004430.1, Sb10g005760.1, Sb10g005770.1, Sb10g005780.1, Sb10g006270.1, Sb10g006280.1, Sb10g006290.1, Sb10g006300.1, Sb10g006310.1, Sb10g008290.1, Sb10g008990.1, Sb01g025290.1, Sb10g012770.1, Sb10g012770.2, Sb10g012770.3, Sb10g018300.1, Sb10g020460.1, Sb10g020470.1, Sb10g020480.1, Sb10g026300.1, Sb10g029360.1, Sb10g029380.1, Sb09g005840.1, Sb09g018720.1, Sb09g026080.1, Sb09g026144.1, Sb08g000970.1, Sb08g006910.1, Sb08g016410.1, Sb08g017120.1, Sb08g017160.1, Sb07g006090.1, Sb07g021750.1, Sb07g021760.1, Sb07g026370.1, Sb06g001430.1, Sb06g014930.1, Sb06g015030.1, Sb06g018850.1, Sb01g032760.1, Sb06g021640.1, Sb06g026020.1, Sb06g028240.1, Sb05g002150.1, Sb05g019430.1, Sb05g024230.1, Sb05g027390.1, Sb05g027400.1, Sb05g027410.1, Sb05g027415.1, Sb05g027506.1, Sb04g002850.1, Sb04g004000.1, Sb04g005950.1, Sb04g005950.2, Sb04g013150.1, Sb04g020210.1, Sb04g021210.1, Sb04g021330.1, Sb04g023575.1, Sb04g025760.1, Sb04g028170.1, Sb04g028170.2, Sb04g034040.1, Sb04g035100.1, Sb04g035780.1, Sb03g003190.1, Sb03g005460.1, Sb03g006790.1, Sb03g037560.1, Sb03g040530.1, Sb02g018870.1, Sb02g028380.1, Sb02g028380.2, Sb02g043480.1, Sb02g043480.2, Sb01g021610.1, Sb10g009592.1, Sb10g024190.1, Sb09g021840.1, Sb09g024110.1, Sb08g003260.1, Sb07g004900.1, Sb06g003160.1, Sb01g032620.1, Sb01g032620.2, Sb06g020640.1, Sb06g020640.2, Sb06g030100.1, Sb06g030100.2, Sb05g003240.1, Sb04g006500.1, Sb01g037050.1, Sb01g037050.2, Sb01g037050.3, Sb01g037050.4, Sb01g037060.1, Sb04g025100.1, Sb04g025100.2, Sb04g025100.3, Sb02g030620.1, Sb02g038710.1, Sb07g025080.1, Sb01g032450.1, Sb03g025830.1, Sb03g034190.1, Sb03g045690.1, Sb10g001050.1, Sb10g001050.2, Sb10g009360.1, Sb10g027170.1, Sb10g027170.2, Sb09g028640.1, Sb05g016740.1, Sb04g023180.1, Sb02g029250.1, Sb01g045920.1, Sb01g045920.2, Sb01g045920.3, Sb03g010210.1, Sb01g043800.1, Sb10g027770.1, Sb08g020510.3, Sb08g020510.2, Sb08g020510.1, Sb08g017260.1, Sb08g004240.1, Sb07g025140.1, Sb06g030540.1, Sb06g025770.1, Sb06g014410.1, Sb05g027720.1, Sb03g006170.1, Sb03g004726.1, Sb03g004723.1, Sb02g040900.1, Sb02g031220.1, Sb02g030450.1, Sb02g009740.1, Sb01g049520.1, Sb01g040960.1, Sb01g031210.1, Sb01g027900.1, Sb01g004420.1, Sb01g000560.1, Sb01g024860.1, Sb10g029860.1, Sb10g029860.2, Sb10g029870.1, Sb10g029870.2, Sb10g029870.3, Sb09g001600.1, Sb01g027411.1, Sb01g027416.1, Sb01g048470.1, Sb01g048470.2, Sb07g002220.1, Sb07g002220.2, Sb07g002220.3, Sb07g002220.4, Sb07g004990.1, Sb06g016760.1, Sb06g018880.1, Sb06g018880.2, Sb06g018880.3, Sb06g018880.4, Sb06g018880.5, Sb06g018880.6, Sb06g024570.1, Sb04g004750.1, Sb04g025120.1, Sb04g032920.1, Sb03g011610.1, Sb01g040390.1, Sb03g026320.1, Sb03g028370.1, Sb01g041330.1, Sb03g035250.1, Sb03g035250.2, Sb03g037165.1, Sb03g037820.1, Sb03g041000.1, Sb03g042910.1, Sb01g042450.1, Sb03g045920.1, Sb02g000790.1, Sb02g000820.1, Sb02g001045.1, Sb02g001050.1, Sb02g001095.1, Sb02g003000.1, Sb02g003670.1, Sb02g003740.1, Sb02g004430.1, Sb02g005480.1, Sb02g005490.1, Sb01g043790.1, Sb02g012590.1, Sb02g020270.1, Sb02g029540.1, Sb02g031150.1, Sb02g033370.1, Sb02g033760.1, Sb02g034060.1, Sb02g036460.1, Sb02g041770.1, Sb01g003150.1, Sb01g046790.1, Sb01g046790.2, Sb01g003800.1, Sb01g005310.1, Sb01g009450.1, Sb01g010150.1, Sb01g010710.1, Sb01g010920.1, Sb01g013120.1, Sb01g050650.1, Sb01g047615.1, Sb01g015070.1, Sb01g016420.1, Sb01g016630.1, Sb01g017940.1, Sb01g017940.2, Sb01g048050.1, Sb01g048080.1, Sb01g020930.1, Sb01g048090.1, Sb0011s003440.1, Sb01g048200.1, Sb10g001990.1, Sb10g002010.1, Sb10g007410.1, Sb10g009600.1, Sb10g009610.1, Sb10g010940.1, Sb10g012080.1, Sb10g023200.1, Sb10g023510.1, Sb10g023550.1, Sb10g023880.1, Sb10g024200.1, Sb01g025840.1, Sb01g048390.1, Sb10g026130.1, Sb10g026710.1, Sb10g026710.2, Sb10g026710.3, Sb10g028370.1, Sb01g026350.1, Sb10g029450.1, Sb10g029460.1, Sb10g029470.1, Sb10g029480.1, Sb09g000350.1, Sb09g000980.1, Sb09g000990.1, Sb09g001000.1, Sb01g027820.1, Sb09g018900.1, Sb09g021260.1, Sb09g024340.1, Sb08g000860.1, Sb08g001115.1, Sb07g002990.1, Sb07g003080.1, Sb07g003916.1, Sb07g004470.1, Sb07g004480.1, Sb07g004485.1, Sb07g004490.1, Sb07g005130.1, Sb07g007810.1, Sb07g019460.1, Sb07g020980.1, Sb07g022040.1, Sb07g023770.1, Sb07g024100.1, Sb07g025700.1, Sb07g025880.1, Sb01g048560.1, Sb07g028310.1, Sb06g001020.1, Sb06g001040.1, Sb06g002820.1, Sb06g016630.1, Sb01g032610.1, Sb06g019790.1, Sb06g020256.1, Sb06g026160.1, Sb01g033330.1, Sb06g031270.1, Sb06g032750.1, Sb06g033410.1, Sb06g033430.1, Sb06g033430.2, Sb06g034070.1, Sb06g034090.1, Sb05g000785.1, Sb05g001710.1, Sb05g002690.1, Sb01g034700.1, Sb05g019180.1, Sb05g019190.1, Sb05g019210.1, Sb05g019220.1, Sb05g019230.1, Sb01g034993.1, Sb01g035000.1, Sb01g035460.1, Sb04g001460.1, Sb04g001740.1, Sb04g001760.1, Sb04g001770.1, Sb04g001780.1, Sb04g001800.1, Sb04g001810.1, Sb04g001810.2, Sb04g004690.1, Sb04g004690.2, Sb04g005210.1, Sb04g006690.1, Sb04g006690.2, Sb04g007130.1, Sb04g007130.2, Sb04g021380.1, Sb04g022660.1, Sb01g037600.1, Sb01g037610.1, Sb04g026765.1, Sb04g029530.1, Sb04g030430.1, Sb04g031010.1, Sb04g032530.1, Sb04g032540.1, Sb04g033940.1, Sb04g037100.1, Sb03g000610.1, Sb03g003070.1, Sb01g039090.1, Sb03g004125.1, Sb03g038020.1, Sb03g038020.2, Sb03g038050.1, Sb01g036420.1, Sb01g040040.1, Sb03g037170.1, Sb03g041310.1, Sb03g041800.1, Sb02g023480.1, Sb09g028070.1, Sb01g014020.1, Sb10g002460.1, Sb10g030180.1, Sb09g020810.1, Sb09g021300.1, Sb09g025370.1, Sb08g018660.1, Sb07g000730.1, Sb07g000730.2, Sb07g025350.1, Sb06g022740.1, Sb06g022750.1, Sb06g034190.1, Sb05g006060.1, Sb04g020130.1, Sb04g026510.1, Sb04g026520.1, Sb04g026530.1, Sb04g026540.1, Sb04g026550.1, Sb04g026560.1, Sb03g005440.1, Sb03g011130.1, Sb03g030110.1, Sb03g033855.1, Sb02g004550.1, Sb01g005200.1, Sb01g012240.1, Sb09g003550.1, Sb01g028470.1, Sb08g002890.1, Sb08g002890.2, Sb06g032940.1, Sb05g002900.1, Sb05g008760.1, Sb01g036690.1, Sb03g029570.1, Sb03g043900.1, Sb01g044580.1, Sb01g044590.1, Sb02g039600.1, Sb02g039600.2, Sb02g039600.3, Sb02g039610.1, Sb02g039610.2, Sb02g039610.3, Sb02g040190.1, Sb01g006680.1, Sb01g006680.2, Sb01g006680.3, Sb01g008730.1, Sb01g008730.2, Sb01g008730.3, Sb01g019280.1, Sb10g000570.1, Sb10g008380.1, Sb01g025570.1, Sb01g025580.1, Sb10g025240.1, Sb09g007420.1, Sb01g028220.1, Sb09g025400.1, Sb09g028570.1, Sb09g029240.1, Sb08g022770.1, Sb07g021320.1, Sb07g021320.2, Sb06g024610.1, Sb05g007310.1, Sb05g009350.1, Sb05g009360.1, Sb04g000560.1, Sb04g000570.1, Sb04g000580.1, Sb04g000590.1, Sb04g001690.1, Sb04g005720.1, Sb04g027090.1, Sb04g028280.1, Sb04g037050.1, Sb04g038620.1, Sb03g005980.1, Sb01g039880.1, Sb01g049550.1, Sb03g030150.1, Sb03g038730.1, Sb03g044825.1, Sb02g003960.1, Sb02g009510.1, Sb02g012420.1, Sb02g022080.1, Sb02g022590.1, Sb02g026720.1, Sb02g026730.1, Sb02g031670.1, Sb02g031680.1, Sb02g038140.1, Sb02g040840.1, Sb02g042115.1, Sb02g042120.1, Sb02g042130.1, Sb02g042140.1, Sb02g042150.1, Sb01g001700.1, Sb01g002510.1, Sb01g003880.1, Sb01g013080.1, Sb01g047620.1, Sb01g015790.1, Sb01g020280.1, Sb01g020300.1, Sb01g020310.1, Sb01g021640.1, Sb10g001485.1, Sb10g001800.1, Sb10g010930.1, Sb10g010932.1, Sb10g010960.1, Sb10g010990.1, Sb10g011020.1, Sb01g025590.1, Sb01g025595.1, Sb09g003150.1, Sb09g008793.1, Sb09g009580.1, Sb09g027400.1, Sb08g000320.1, Sb08g009110.1, Sb01g029950.1, Sb08g009110.2, Sb01g029960.1, Sb01g029980.1, Sb08g022850.1, Sb07g020000.1, Sb07g027700.1, Sb06g009610.1, Sb06g010860.1, Sb06g013960.1, Sb06g013970.1, Sb06g013980.1, Sb06g013990.1, Sb01g032550.1, Sb06g015240.1, Sb06g018720.1, Sb06g020580.1, Sb06g020600.1, Sb06g021390.1, Sb06g023000.1, Sb06g023010.1, Sb06g023020.1, Sb06g023030.1, Sb06g023040.1, Sb06g024030.1, Sb06g024040.1, Sb06g024040.2, Sb06g028400.1, Sb06g028410.1, Sb06g032720.1, Sb05g004530.1, Sb05g005300.1, Sb05g009990.1, Sb05g009990.2, Sb05g009990.3, Sb05g017960.1, Sb05g018520.1, Sb05g019130.1, Sb01g035200.1, Sb05g025820.1, Sb05g025825.1, Sb05g025827.1, Sb05g025830.1, Sb05g025840.1, Sb05g025845.1, Sb05g025860.1, Sb05g027900.1, Sb04g001160.1, Sb04g001170.1, Sb04g001180.1, Sb04g001190.1, Sb04g020450.1, Sb04g020710.1, Sb04g022790.1, Sb04g025020.1, Sb04g026840.1, Sb01g038050.1, Sb04g033320.1, Sb04g033330.1, Sb04g033340.1, Sb04g035770.1, Sb04g037250.1, Sb03g000430.1
